Homologous recombination - Haemophilus parahaemolyticus
KEGG pathway hpaa03440
Organism: Haemophilus parahaemolyticus (Prokaryotes > Bacteria > other Gammaproteobacteria > Haemophilus)
Derived from the reference map by orthology, which does not show that the pathway is active here.
Class: Genetic Information Processing > Replication and repair

Genes:
recJ (E5Q53_01745): single-stranded-DNA-specific exonuclease RecJ [K07462; EC 3.1.-.-]
E5Q53_09670: single-stranded DNA-binding protein [K03111]
recF (E5Q53_04010): DNA replication/repair protein RecF [K03629]
recO (E5Q53_01065): DNA repair protein RecO [K03584]
recR (E5Q53_07390): recombination protein RecR [K06187]
recA (E5Q53_03780): recombinase RecA [K03553]
polA (E5Q53_01580): DNA polymerase I [K02335; EC 2.7.7.7]
ruvA (E5Q53_08355): Holliday junction branch migration protein RuvA [K03550]
ruvB (E5Q53_08360): Holliday junction branch migration DNA helicase RuvB [K03551; EC 5.6.2.4]
ruvC (E5Q53_03440): crossover junction endodeoxyribonuclease RuvC [K01159; EC 3.1.21.10]
recG (E5Q53_06070): ATP-dependent DNA helicase RecG [K03655; EC 5.6.2.4]
recB (E5Q53_09515): exodeoxyribonuclease V subunit beta [K03582; EC 3.1.11.5]
recC (E5Q53_06575): exodeoxyribonuclease V subunit gamma [K03583; EC 3.1.11.5]
recD (E5Q53_07815): exodeoxyribonuclease V subunit alpha [K03581; EC 3.1.11.5]
dnaE (E5Q53_08470): DNA polymerase III subunit alpha [K02337; EC 2.7.7.7]
dnaN (E5Q53_04015): DNA polymerase III subunit beta [K02338; EC 2.7.7.7]
E5Q53_01890: DNA polymerase III subunit gamma/tau [K02343; EC 2.7.7.7]
holA (E5Q53_01775): DNA polymerase III subunit delta [K02340; EC 2.7.7.7]
E5Q53_06825: hypothetical protein [K02341; EC 2.7.7.7]
E5Q53_06310: DNA polymerase III subunit delta' [K02341; EC 2.7.7.7]
dnaQ (E5Q53_03790): DNA polymerase III subunit epsilon [K02342; EC 2.7.7.7]
E5Q53_06750: DNA polymerase III subunit chi [K02339; EC 2.7.7.7]
E5Q53_06745: DNA polymerase III subunit psi [K02344; EC 2.7.7.7]
priA (E5Q53_08965): primosomal protein N' [K04066; EC 5.6.2.4]
priB (E5Q53_07410): primosomal replication protein N [K02686]
